One subsystem of Gut microbiome atlas model msp_0049, a genome-scale metabolic model of unclassified Lachnoclostridium (metagenomic species pangenome msp_0049): 17 reactions.
The model file names no subsystems; reactions are grouped by the subsystem or pathway that their identifiers have in BiGG, VMH, KEGG or MetaCyc, so a group may be only a fragment of its pathway.

1. L-Tyrosine:tRNA(Tyr) ligase (AMP-forming), EC 6.1.1.1
   ATP + H+ + L-Tyrosine + tRNA(Tyr) → PPi + AMP + L-Tyrosyl-tRNA(Tyr)  (cytosol)

2. L-Alanine:tRNA(Ala) ligase (AMP-forming), EC 6.1.1.7
   ATP + L-Alanine + H+ + tRNA(Ala) → PPi + AMP + L-Alanyl-tRNA  (cytosol)

3. L-Arginine:tRNA(Arg) ligase (AMP-forming), EC 6.1.1.19
   ATP + L-Arginine + H+ + tRNA(Arg) → PPi + AMP + L-Arginyl-tRNA  (cytosol)

4. L-Asparagine:tRNA(Asn) ligase (AMP-forming), EC 6.1.1.22
   ATP + H+ + L-Asparagine + tRNA(Asn) → PPi + AMP + Asn-tRNA(Asn)  (cytosol)

5. L-Cysteine:tRNA(Cys) ligase (AMP-forming), EC 6.1.1.16
   ATP + H+ + L-Cysteine + tRNA(Cys) → PPi + AMP + L-Cysteinyl-tRNA(Cys)  (cytosol)

6. L-Glutamine:tRNA(Gln) ligase (AMP-forming), EC 6.1.1.18
   ATP + L-Glutamine + H+ + tRNA(Gln) → PPi + AMP + Gln-tRNA(Gln)  (cytosol)

7. Glycine:tRNA(Gly) ligase (AMP-forming), EC 6.1.1.14
   ATP + Glycine + H+ + tRNA(Gly) → PPi + AMP + Glycyl-tRNA(Gly)  (cytosol)

8. L-Histidine:tRNA(His) ligase (AMP-forming), EC 6.1.1.21
   ATP + H+ + L-Histidine + tRNA(His) → PPi + AMP + L-Histidyl-tRNA(His)  (cytosol)

9. L-Isoleucine:tRNA(Ile) ligase (AMP-forming), EC 6.1.1.5
   ATP + H+ + L-Isoleucine + tRNA(Ile) → PPi + AMP + L-Isoleucyl-tRNA(Ile)  (cytosol)

10. L-Leucine:tRNA(Leu) ligase (AMP-forming), EC 6.1.1.4
   ATP + H+ + L-Leucine + tRNA(Leu) → PPi + AMP + L-Leucyl-tRNA  (cytosol)

11. L-Methionine:tRNAMet ligase (AMP-forming), EC 6.1.1.10
   ATP + L-Methionine + H+ + tRNA(Met) → PPi + AMP + L-Methionyl-tRNA  (cytosol)

12. L-Phenylalanine:tRNA(Ala) ligase (AMP-forming), EC 6.1.1.20
   ATP + L-Phenylalanine + H+ + tRNA(Phe) → PPi + AMP + L-Phenylalanyl-tRNA(Phe)  (cytosol)

13. L-Proline:tRNA(Pro) ligase (AMP-forming), EC 6.1.1.15
   ATP + H+ + L-Proline + tRNA(Pro) → PPi + AMP + L-Prolyl-tRNA(Pro)  (cytosol)

14. L-Serine:tRNA(Ser) ligase (AMP-forming), EC 6.1.1.11
   ATP + L-Serine + tRNA(Ser) → PPi + AMP + L-Seryl-tRNA(Ser)  (cytosol)

15. L-Tryptophan -tRNA(Trp) ligase (AMP-forming), EC 6.1.1.2
   ATP + L-Tryptophan + H+ + tRNA(Trp) → PPi + AMP + L-Tryptophanyl-tRNA(Trp)  (cytosol)

16. L-Valine:tRNAVal ligase (AMP-forming), EC 6.1.1.9
   ATP + H+ + L-Valine + tRNA(Val) → PPi + AMP + L-Valyl-tRNA(Val)  (cytosol)

17. L-Aspartate:tRNA(Asp) ligase (AMP-forming), EC 6.1.1.12, 6.1.1.23
   ATP + L-Aspartate + H+ + tRNA(Asp) → PPi + AMP + L-Aspartyl-tRNA(Asp)  (cytosol)

Subsystem: Aminoacyl-tRNA biosynthesis